RNA processing > organelle machinery > ribonuclease activities > endoribonuclease (CSP41)
Malus domestica, MapMan bin assignment (PLAZA 5.0)

Identifier: 16.11.1.5
Parent bin: RNA processing > organelle machinery > ribonuclease activities

Genes assigned to this bin (3):
- MD11G1285100
- MD04G1191000
- MD12G1203600
